# Vesicle trafficking > endocytic trafficking > Retromer-mediated protein recycling > Retromer complex > component VPS26

Organism: Sorghum bicolor
Source: MapMan bin assignment (PLAZA 5.0)

Genes assigned to this bin (2):
- LOC8064101 (vacuolar protein sorting-associated protein 26A)
- LOC8079138 (vacuolar protein sorting-associated protein 26A)

Identifier: 22.4.2.1.3
Parent bin: Vesicle trafficking > endocytic trafficking > Retromer-mediated protein recycling > Retromer complex
